Adenosylcobalamin biosynthesis in Sphingopyxis witflariensis

Class: Cofactor biosynthesis. Proteins placed by automatic annotation (unreviewed entries).

Sub-pathway: adenosylcobalamin from cob(II)yrinate a,c-diamide
Step 2 of 7: corrinoid adenosyltransferase (EC 2.5.1.17). Genes: cobO (CDQ91_04195, A0A246K301)
  2 cob(II)yrinate a,c diamide + reduced [electron-transfer flavoprotein] + 2 ATP = 2 adenosylcob(III)yrinate a,c-diamide + 2 triphosphate + oxidized [electron-transfer flavoprotein] + 3 H(+) [RHEA:11528]
  2 cob(II)alamin + reduced [electron-transfer flavoprotein] + 2 ATP = 2 adenosylcob(III)alamin + 2 triphosphate + oxidized [electron-transfer flavoprotein] + 3 H(+) [RHEA:28671]
Step 2 of 7: corrinoid adenosyltransferase (EC 2.5.1.17). Genes: CDQ91_05750 (A0A246K5J1)
  2 cob(II)alamin + reduced [electron-transfer flavoprotein] + 2 ATP = 2 adenosylcob(III)alamin + 2 triphosphate + oxidized [electron-transfer flavoprotein] + 3 H(+) [RHEA:28671]
  2 cob(II)yrinate a,c diamide + reduced [electron-transfer flavoprotein] + 2 ATP = 2 adenosylcob(III)yrinate a,c-diamide + 2 triphosphate + oxidized [electron-transfer flavoprotein] + 3 H(+) [RHEA:11528]
Step 5 of 7: adenosylcobinamide-phosphate guanylyltransferase (EC 2.7.7.62); adenosylcobinamide kinase (EC 2.7.1.156). Genes: CDQ91_04265 (A0A246K380)
  adenosylcob(III)inamide phosphate + GTP + H(+) = adenosylcob(III)inamide-GDP + diphosphate [RHEA:22712]
  adenosylcob(III)inamide + ATP = adenosylcob(III)inamide phosphate + ADP + H(+) [RHEA:15769]
  adenosylcob(III)inamide + GTP = adenosylcob(III)inamide phosphate + GDP + H(+) [RHEA:15765]
Step 7 of 7: adenosylcobinamide-GDP ribazoletransferase (EC 2.7.8.26). Genes: cobS (CDQ91_04245, A0A246K352)
  alpha-ribazole + adenosylcob(III)inamide-GDP = adenosylcob(III)alamin + GMP + H(+) [RHEA:16049]
  alpha-ribazole 5'-phosphate + adenosylcob(III)inamide-GDP = adenosylcob(III)alamin 5'-phosphate + GMP + H(+) [RHEA:23560]

Not placed at a step:
Other members. Genes: cobD (CDQ91_04255, A0A246K313), cobQ (CDQ91_04260, A0A246K314)
